7,8-dihydroneopterin triphosphate biosynthesis in Rickettsia monacensis

Class: Cofactor biosynthesis. Proteins placed by automatic annotation (unreviewed entries).

Sub-pathway: 7,8-dihydroneopterin triphosphate from GTP
Step 1 of 1: GTP cyclohydrolase I (EC 3.5.4.16). Genes: folE (RMONA_06185, A0A0B7J0J3)
  GTP + H2O = 7,8-dihydroneopterin 3'-triphosphate + formate + H(+) [RHEA:17473]
